L-lysine biosynthesis via DAP pathway in Arthrobacter oryzae

Class: Amino-acid biosynthesis. Proteins placed by automatic annotation (unreviewed entries).

Sub-pathway: (S)-tetrahydrodipicolinate from L-aspartate
Step 1 of 4: aspartate kinase (EC 2.7.2.4). Genes: D7003_17675 (A0A3N0BNQ2)
  L-aspartate + ATP = 4-phospho-L-aspartate + ADP [RHEA:23776]
Step 2 of 4: aspartate-semialdehyde dehydrogenase (EC 1.2.1.11). Genes: asd (D7003_19370, A0A3N0BK38)
  L-aspartate 4-semialdehyde + phosphate + NADP(+) = 4-phospho-L-aspartate + NADPH + H(+) [RHEA:24284]
Step 3 of 4: 4-hydroxy-tetrahydrodipicolinate synthase (EC 4.3.3.7). Genes: dapA (D7003_05505, A0A3N0C5U6)
  L-aspartate 4-semialdehyde + pyruvate = (2S,4S)-4-hydroxy-2,3,4,5-tetrahydrodipicolinate + H2O + H(+) [RHEA:34171]
Step 4 of 4: 4-hydroxy-tetrahydrodipicolinate reductase (EC 1.17.1.8). Genes: dapB (D7003_05530, A0A3N0C4I9)
  (S)-2,3,4,5-tetrahydrodipicolinate + NAD(+) + H2O = (2S,4S)-4-hydroxy-2,3,4,5-tetrahydrodipicolinate + NADH + H(+) [RHEA:35323]
  (S)-2,3,4,5-tetrahydrodipicolinate + NADP(+) + H2O = (2S,4S)-4-hydroxy-2,3,4,5-tetrahydrodipicolinate + NADPH + H(+) [RHEA:35331]

Sub-pathway: LL-2,6-diaminopimelate from (S)-tetrahydrodipicolinate (succinylase route)
Step 1 of 3: 2,3,4,5-tetrahydropyridine-2,6-dicarboxylate N-succinyltransferase (EC 2.3.1.117). Genes: dapD (D7003_12330, A0A3N0BV54)
  (S)-2,3,4,5-tetrahydrodipicolinate + succinyl-CoA + H2O = (S)-2-succinylamino-6-oxoheptanedioate + CoA [RHEA:17325]
Step 3 of 3: succinyl-diaminopimelate desuccinylase (EC 3.5.1.18). Genes: D7003_16670 (A0A3N0BNY7), D7003_10830 (A0A3N0BYY5)
  N-succinyl-(2S,6S)-2,6-diaminopimelate + H2O = (2S,6S)-2,6-diaminopimelate + succinate [RHEA:22608]

Sub-pathway: DL-2,6-diaminopimelate from LL-2,6-diaminopimelate
Step 1 of 1: diaminopimelate epimerase (EC 5.1.1.7). Genes: dapF (D7003_05445, A0A3N0C5T6)
  (2S,6S)-2,6-diaminopimelate = meso-2,6-diaminopimelate [RHEA:15393]

Sub-pathway: L-lysine from DL-2,6-diaminopimelate
Step 1 of 1: diaminopimelate decarboxylase (EC 4.1.1.20). Genes: lysA (D7003_03700, A0A3N0C6E5)
  meso-2,6-diaminopimelate + H(+) = L-lysine + CO2 [RHEA:15101]
